A KEGG organism pathway
Organism: Caloenas nicobarica (Nicobar pigeon) (Eukaryotes > Animals > Birds > other Neoaves)
Projected from a reference pathway through KEGG orthologs, so not all of it need apply to this organism.
Only part of this genome's gene assignments is listed here.

## Interactions and regulation (reference wiring, genes placed by orthology)
* TNFSF10 activates 135998489 [TNFRSF10A_B].
* 135998489 [TNFRSF10A_B] activates FADD.
* FADD activates 135990328 [CASP10].
* 135990328 [CASP10] activates BID.
* FASLG activates FAS.
* FAS activates FADD and DAXX.
* DAXX activates MAP3K5.
* MAP3K5 activates MAPK10/MAPK8/MAPK9 by phosphorylation.
* MAPK10/MAPK8/MAPK9 inhibits BCL2L1 and BCL2 by phosphorylation.
* MAPK10/MAPK8/MAPK9 activates BID.
* MAPK10/MAPK8/MAPK9 activates JUN and FOS by phosphorylation.
* BCL2 inhibits BAK1.
* BCL2L1 inhibits BAK1.
* FOS induces expression of FAS, FASLG and BCL2L11.
* JUN induces expression of FAS, FASLG and BCL2L11.
* CFLAR inhibits 135990328 [CASP10].
* The complex of TRAF2 + ERN2/ERN1 activates MAP3K5.
* EIF2AK3 phosphorylates EIF2S1.
* EIF2S1 activates ATF4.
* ATF4 induces expression of DDIT3.
* DDIT3 indirectly inhibits BCL2L1 and BCL2.
* Calcium cation activates CAPN11/CAPN1/135987766 [CAPN2].
* TNFRSF1A activates the complex of FADD + TRADD and the complex of TRAF2 + RIPK1 + TRADD.
* The complex of FADD + TRADD activates 135990328 [CASP10].
* TRAF2 activates 135996354 [DAB2IP] and MAP3K14.
* 135996354 [DAB2IP] activates MAP3K5.
* MAP3K14 activates CHUK/IKBKB/IKBKG by phosphorylation.
* CHUK/IKBKB/IKBKG phosphorylates NFKBIA.
* NFKBIA dissociates from NFKB1.
* NFKB1 induces expression of PTPN13, CFLAR, BIRC2/XIAP, GADD45B/GADD45A/GADD45G, TRAF1/TRAF2, BCL2L1 and BCL2A1.
* The complex of CASP2 + PIDD1 activates BID.
* CTSB group (CTSB, CTSC, CTSD, CTSH, CTSK, CTSL, CTSS, CTSZ, 136002898 [CTSD], 135999063 [CTSL]) inhibits BCL2L1, BCL2 and BIRC2/XIAP.
* CTSB group activates BID.
* BIRC2/XIAP inhibits CASP9, CASP3 and CASP7.
* CASP7 inhibits PARP1/PARP3 and ACTB/ACTG1/135992397 [ACTB_G1].
* CASP3 inhibits SPTAN1, PARP1/PARP3, DFFA and ACTB/ACTG1/135992397 [ACTB_G1].
* CASP9 inhibits PARP1/PARP3.
* CASP9 activates CASP6, CASP3 and CASP7.
* CASP6 inhibits LMNA group (LMNA, LMNB2, LMNB1, 135992376 [LMNB]) and ACTB/ACTG1/135992397 [ACTB_G1].
* MCL1 inhibits BCL2L11.
* BCL2L11 inhibits BCL2L1 and BCL2.
* DIABLO inhibits BIRC2/XIAP.
* SEPTIN4 inhibits BIRC2/XIAP.
* HTRA2 inhibits BIRC2/XIAP.
* PMAIP1 inhibits BCL2 and BCL2L1.
* 135985365 [CYC] activates CASP9.
* 135985365 [CYC] binds APAF1.
* APAF1 activates CASP9.
* NGF activates NTRK1.
* NTRK1 indirectly activates PIK3CB group (PIK3CB, PIK3CA, PIK3CD, PIK3R2, PIK3R1, PIK3R3) and HRAS/KRAS/NRAS.
* HRAS/KRAS/NRAS activates RAF1.
* RAF1 activates MAP2K1/MAP2K2 by phosphorylation.
* MAP2K1/MAP2K2 activates MAPK1 by phosphorylation.
* MAPK1 indirectly induces expression of BCL2.
* PIK3CB group activates Phosphatidylinositol-3,4,5-trisphosphate.
* Phosphatidylinositol-3,4,5-trisphosphate activates PDPK1.
* PDPK1 activates AKT3/AKT1/AKT2 by phosphorylation.
* AKT3/AKT1/AKT2 activates CHUK/IKBKB/IKBKG by phosphorylation.

## Genes
* PIK3CB (135991326): phosphatidylinositol-4,5-bisphosphate 3-kinase catalytic subunit alpha/beta/delta [K00922; EC 2.7.1.153]
* PIK3CA (135991656): phosphatidylinositol-4,5-bisphosphate 3-kinase catalytic subunit alpha/beta/delta [K00922; EC 2.7.1.153]
* PIK3CD (135997453): phosphatidylinositol-4,5-bisphosphate 3-kinase catalytic subunit alpha/beta/delta [K00922; EC 2.7.1.153]
* ENDOG (135996674): endonuclease G, mitochondrial [K01173]
* CTSC (135991664): cathepsin C [K01275; EC 3.4.14.1]
* CTSB (135987289): cathepsin B [K01363; EC 3.4.22.1]
* 135999063: cathepsin L [K01365; EC 3.4.22.15]
* CTSL (136002202): cathepsin L [K01365; EC 3.4.22.15]
* CTSH (135992705): cathepsin H [K01366; EC 3.4.22.16]
* CAPN11 (135986430): calpain-1 [K01367; EC 3.4.22.52]
* CAPN1 (136000321): calpain-1 [K01367; EC 3.4.22.52]
* CTSS (135999984): cathepsin S [K01368; EC 3.4.22.27]
* CTSK (136000136): cathepsin K [K01371; EC 3.4.22.38]
* CTSD (135988918): cathepsin D [K01379; EC 3.4.23.5]
* 136002898: cathepsin D [K01379; EC 3.4.23.5]
* APAF1 (135989323): apoptotic protease-activating factor [K02084]
* BCL2 (135986127): apoptosis regulator Bcl-2 [K02161]
* BCL2A1 (135992756): hematopoietic Bcl-2-related protein A1 [K02162]
* CASP2 (136001624): caspase 2 [K02186; EC 3.4.22.55]
* CASP3 (135987913): caspase 3 [K02187; EC 3.4.22.56]
* DAXX (136000770): death-associated protein 6 [K02308]
* DFFA (135997487): DNA fragmentation factor, 45 kD, alpha subunit [K02310]
* FADD (135989373): FAS-associated death domain protein [K02373]
* PTPN13 (135987953): tyrosine-protein phosphatase non-receptor type 13 [K02374]
* MCL1 (136000125): myeloid leukemia cell differntiation protein MCL-1 [K02539]
* NFKB1 (135988769): nuclear factor NF-kappa-B p105 subunit [K02580]
* NGF (135997171): nerve growth factor, beta [K02582]
* PIK3R2 (135999029): phosphoinositide-3-kinase regulatory subunit alpha/beta/delta [K02649]
* PIK3R1 (136001334): phosphoinositide-3-kinase regulatory subunit alpha/beta/delta [K02649]
* PIK3R3 (136001359): phosphoinositide-3-kinase regulatory subunit alpha/beta/delta [K02649]
* HRAS (135988832): GTPase HRas [K02833]
* RIPK1 (135985468): receptor-interacting serine/threonine-protein kinase 1 [K02861; EC 2.7.11.1]
* TNFRSF1A (136003195): tumor necrosis factor receptor superfamily member 1A [K03158]
* TRADD (135991987): tumor necrosis factor receptor type 1-associated DEATH domain protein [K03171]
* TRAF1 (135996525): TNF receptor-associated factor 1 [K03172]
* TRAF2 (135996660): TNF receptor-associated factor 2 [K03173; EC 2.3.2.27]
* NTRK1 (135999930): neurotrophic tyrosine kinase receptor type 1 [K03176; EC 2.7.10.1]
* EIF2S1 (135989189): translation initiation factor 2 subunit 1 [K03237]
* 135987766: calpain-2 [K03853; EC 3.4.22.53]
* RAF1 (135993157): RAF proto-oncogene serine/threonine-protein kinase [K04366; EC 2.7.11.1]
* MAP2K1 (135992383): mitogen-activated protein kinase kinase 1 [K04368; EC 2.7.12.2]
* MAP2K2 (135999010): mitogen-activated protein kinase kinase 2 [K04369; EC 2.7.12.2]
* MAPK1 (135995149): mitogen-activated protein kinase 1/3 [K04371; EC 2.7.11.24]
* ATF4 (135984435): cyclic AMP-dependent transcription factor ATF-4 [K04374]
* FOS (135989860): proto-oncogene protein c-fos [K04379]
* FASLG (135996864): tumor necrosis factor ligand superfamily member 6 [K04389]
* FAS (135990937): tumor necrosis factor receptor superfamily member 6 [K04390]
* CASP6 (135988381): caspase 6 [K04396; EC 3.4.22.59]
* CASP7 (135990828): caspase 7 [K04397; EC 3.4.22.60]
* CASP9 (135997377): caspase 9 [K04399; EC 3.4.22.62]
* 135990328: caspase 10 [K04400; EC 3.4.22.63]
* GADD45B (135999121): growth arrest and DNA-damage-inducible protein [K04402]
* GADD45A (136001842): growth arrest and DNA-damage-inducible protein [K04402]
* GADD45G (136001866): growth arrest and DNA-damage-inducible protein [K04402]
* MAP3K5 (135986808): mitogen-activated protein kinase kinase kinase 5 [K04426; EC 2.7.11.25]
* MAPK10 (135987959): mitogen-activated protein kinase 8/9/10 (c-Jun N-terminal kinase) [K04440; EC 2.7.11.24]
* MAPK8 (135990614): mitogen-activated protein kinase 8/9/10 (c-Jun N-terminal kinase) [K04440; EC 2.7.11.24]
* MAPK9 (135993717): mitogen-activated protein kinase 8/9/10 (c-Jun N-terminal kinase) [K04440; EC 2.7.11.24]
* JUN (136002542): transcription factor AP-1 [K04448]
* DDIT3 (136000597): DNA damage-inducible transcript 3 [K04452]
* AKT3 (135987259): RAC serine/threonine-protein kinase [K04456; EC 2.7.11.1]
* AKT1 (135989099): RAC serine/threonine-protein kinase [K04456; EC 2.7.11.1]
* AKT2 (136001055): RAC serine/threonine-protein kinase [K04456; EC 2.7.11.1]
* MAP3K14 (135998069): mitogen-activated protein kinase kinase kinase 14 [K04466; EC 2.7.11.25]
* CHUK (135990704): inhibitor of nuclear factor kappa-B kinase subunit alpha [K04467; EC 2.7.11.10]
* BCL2L1 (135994771): Bcl-2-like 1 (apoptosis regulator Bcl-X) [K04570]
* TNFSF10 (135991389): tumor necrosis factor ligand superfamily member 10 [K04721]
* 135998489: tumor necrosis factor receptor superfamily member 10A/B [K04722]
* CFLAR (135990375): CASP8 and FADD-like apoptosis regulator [K04724]
* XIAP (135993598): E3 ubiquitin-protein ligase XIAP [K04725; EC 2.3.2.27]
* BID (135998073): BH3 interacting domain death agonist [K04726]
* AIFM1 (135993580): apoptosis-inducing factor 1 [K04727; EC 1.-.-.-]
* ATM (135991230): serine-protein kinase ATM [K04728; EC 2.7.11.1]
* NFKBIA (135989276): NF-kappa-B inhibitor alpha [K04734]
* ITPR1 (135993176): inositol 1,4,5-triphosphate receptor type 1 [K04958]
* ITPR2 (135984500): inositol 1,4,5-triphosphate receptor type 2 [K04959]
* 135992397: actin beta/gamma 1 [K05692]
* ACTB (135994145): actin beta/gamma 1 [K05692]
* ACTG1 (135995915): actin beta/gamma 1 [K05692]
* SPTAN1 (135996392): spectrin alpha, non-erythrocytic (fodrin) [K06114]
* PDPK1 (135994599): 3-phosphoinositide dependent protein kinase-1 [K06276; EC 2.7.11.1]
* IKBKB (135998531): inhibitor of nuclear factor kappa-B kinase subunit beta [K07209; EC 2.7.11.10]
* IKBKG (135999630): inhibitor of nuclear factor kappa-B kinase subunit gamma [K07210]
* TUBAL3 (135990024): tubulin alpha chain-like 3 [K07374]
* TUBA1A (136000588): tubulin alpha-1A chain [K07374]
* 135992376: lamin B [K07611]
* LMNB2 (135999072): lamin B [K07611]
* LMNB1 (136001468): lamin B [K07611]
* PRF1 (136001183): perforin 1 [K07818]
* KRAS (135999385): GTPase KRas [K07827]
* NRAS (135997059): GTPase NRas [K07828]
* CTSZ (135994856): cathepsin X [K08568; EC 3.4.18.1]
* HTRA2 (135988307): HtrA serine peptidase 2 [K08669; EC 3.4.21.108]
* 135985365: cytochrome c [K08738]
* ERN2 (135994240): serine/threonine-protein kinase/endoribonuclease IRE1 [K08852; EC 2.7.11.1, 3.1.26.-]
* ERN1 (135996141): serine/threonine-protein kinase/endoribonuclease IRE1 [K08852; EC 2.7.11.1, 3.1.26.-]
* EIF2AK3 (135988075): eukaryotic translation initiation factor 2-alpha kinase 3 [K08860; EC 2.7.11.1]
* PIDD1 (135989148): leucine-rich repeats and death domain-containing protein [K10130]
* PMAIP1 (136002453): phorbol-12-myristate-13-acetate-induced protein 1 [K10131]
* DIABLO (135995339): diablo [K10522]
* PARP3 (135993193): protein mono-ADP-ribosyltransferase 3/4 [K10798; EC 2.4.2.-]
* LMNA (135999921): lamin A/C [K12641]
* BAK1 (135996996): Bcl-2 homologous antagonist/killer [K14021]
* BIRC2 (136001727): baculoviral IAP repeat-containing protein 2/3 [K16060]
* BCL2L11 (135986493): Bcl-2-like protein 11 [K16341]
* SEPTIN4 (135995494): septin 4 [K16943]
* 135996354: disabled homolog 2-interacting protein [K19901]
* PARP1 (135987498): poly [ADP-ribose] polymerase 1 [K24070; EC 2.4.2.30]

This pathway is Apoptosis - Caloenas nicobarica (Nicobar pigeon).
KEGG pathway cnic04210
Class: Cellular Processes > Cell growth and death

Apoptosis is a genetically programmed process for the elimination of damaged or redundant cells by activation of caspases (aspartate-specific cysteine proteases). The onset of apoptosis is controlled by numerous interrelating processes. The 'extrinsic' pathway involves stimulation of members of the tumor necrosis factor (TNF) receptor subfamily, such as TNFRI, CD95/Fas or TRAILR (death receptors), located at the cell surface, by their specific ligands, such as TNF-alpha, FasL or TRAIL, respectively. The 'intrinsic' pathway is activated mainly by non-receptor stimuli, such as DNA damage, ER stress, metabolic stress, UV radiation or growth-factor deprivation. The central event in the 'intrinsic' pathway is the mitochondrial outer membrane permeabilization (MOMP), which leads to the release of cytochrome c. These two pathways converge at the level of effector caspases, such as caspase-3 and caspase-7. The third major pathway is initiated by the constituents of cytotoxic granules (e.g. Perforin and Granzyme B) that are released by CTLs (cytotoxic T-cells) and NK (natural killer) cells. Granzyme B, similarly to the caspases, cleaves its substrates after aspartic acid residues, suggesting that this protease has the ability to activate members of the caspase family directly. It is the balance between the pro-apoptotic and anti-apoptotic signals that eventually determines whether cells will undergo apoptosis, survive or proliferate. TNF family of ligands activates anti-apoptotic or cell-survival signals as well as apoptotic signals. NGF and Interleukin-3 promotes the survival, proliferation and differentiation of neurons or hematopoietic cells, respectively. Withdrawal of these growth factors leads to cell death, as described above.
